Organism: Chinchilla lanigera
Source: Rat Genome Database Pathway Ontology annotations
Evidence codes: ISO sequence orthology

Genes annotated directly: ISO from SMPDB (35):
- Ada (adenosine deaminase)
- Adcy10 (adenylate cyclase 10)
- Adsl (adenylosuccinate lyase)
- Adss2 (adenylosuccinate synthase 2)
- Ak1 (adenylate kinase 1)
- Ampd1
- Aprt (adenine phosphoribosyltransferase)
- Atad1 (ATPase family AAA domain containing 1)
- Atic (5-aminoimidazole-4-carboxamide ribonucleotide formyltransferase/IMP cyclohydrolase)
- Dguok (deoxyguanosine kinase)
- Entpd5 (ectonucleoside triphosphate diphosphohydrolase 5)
- Entpd8 (ectonucleoside triphosphate diphosphohydrolase 8)
- Gart (phosphoribosylglycinamide formyltransferase, phosphoribosylglycinamide synthetase, phosphoribosylaminoimidazole synthetase)
- Gda (guanine deaminase)
- Gmpr (guanosine monophosphate reductase)
- Gmps (guanosine monophosphate synthase)
- Gucy1a2 (guanylate cyclase 1 soluble subunit alpha 2)
- Gucy1b1 (guanylate cyclase 1 soluble subunit beta 1)
- Guk1 (guanylate kinase 1)
- Hprt1 (hypoxanthine phosphoribosyltransferase 1)
- Impdh1 (inosine monophosphate dehydrogenase 1)
- Itpa (inosine triphosphatase)
- Nme6 (NME/NM23 nucleoside diphosphate kinase 6)
- Nt5c2 (5'-nucleotidase, cytosolic II)
- Nudt2 (nudix hydrolase 2)
- Nudt5 (nudix hydrolase 5)
- Paics (phosphoribosylaminoimidazole carboxylase and phosphoribosylaminoimidazolesuccinocarboxamide synthase)
- Pde10a (phosphodiesterase 10A)
- Pde4d (phosphodiesterase 4D)
- Pfas (phosphoribosylformylglycinamidine synthase)
- Pnp (purine nucleoside phosphorylase)
- Ppat (phosphoribosyl pyrophosphate amidotransferase)
- Prps1l1 (phosphoribosyl pyrophosphate synthetase 1 like 1)
- Rrm1 (ribonucleotide reductase catalytic subunit M1)
- Rrm2 (ribonucleotide reductase regulatory subunit M2)

Pathway: adenosine monophosphate deaminase deficiency pathway
A rare recessive metabolic disorder arising from alteration in the purine metabolic pathway.
Identifier: PW:0001779
Parent terms: is a inborn error of purine-pyrimidine metabolism pathway
